Betalain biosynthesis in Physcomitrella patens subsp. patens
Subsystem of Path2Models BMID000000140910, a genome-scale metabolic model of Physcomitrella patens subsp. patens. It holds 3 reactions and 5 genes.
The model assigns no subsystems; reactions are grouped by the KEGG pathway of their KEGG reaction, so a group may be only a fragment of its pathway. Arrows are two-way because the pipeline did not curate directions.

1. S-Adenosyl-L-methionine:catechol O-methyltransferase, EC 2.1.1.6
   H(+) + S-adenosyl-L-homocysteine + 3-methoxytyramine <-> S-adenosyl-L-methionine + dopamine  (intracellular)
   Genes: PHYPADRAFT_229935

2. 3,4-Dihydroxy-L-phenylalanine carboxy-lyase, EC 4.1.1.25, 4.1.1.28
   H(+) + L-dopa zwitterion <-> CO(2) + dopamine  (intracellular)
   Genes: PHYPADRAFT_187205 or PHYPADRAFT_133364 or PHYPADRAFT_187201

3. 3,4-Dihydroxy-L-phenylalanine:oxygen 4,5-oxidoreductase (recyclizing), EC 1.13.11.-, 1.13.11.29
   H(+) + 4-(L-Alanin-3-yl)-2-hydroxy-cis,cis-muconate 6-semialdehyde <-> L-dopa zwitterion + dioxygen  (intracellular)
   Genes: PHYPADRAFT_200378